PpGpp biosynthesis in Neobacillus cucumis

Class: Purine metabolism. Proteins placed by automatic annotation (unreviewed entries).

Sub-pathway: ppGpp from GTP
Step 1 of 2: GTP diphosphokinase (EC 2.7.6.5). Genes: CVD27_26250 (A0A2N5H6W8)
  GTP + ATP = guanosine 3'-diphosphate 5'-triphosphate + AMP [RHEA:22088]

Not placed at a step:
Other members. Genes: CVD27_17180 (A0A2N5HBM7)
